altered mitochondrial autophagy pathway
Chinchilla lanigera, Rat Genome Database Pathway Ontology annotations

A mitophagy pathway that deviates from what its normal course should be. Mitochondrial damage and altered mitophagy pathway have been implicated in neurodegenerative diseases associated with aging, such as Parkinson, Huntington and Alzheimer diseases.

Identifier: PW:0001958
Parent terms: is a altered non-apoptotic cell death pathway; is a mitochondrial autophagy pathway; is a altered mitochondria homeostasis pathway; is a altered cellular autophagy
Evidence codes: ISO sequence orthology

Genes annotated directly (2):
- Pink1 (PTEN induced kinase 1): ISO PMID:24735649
- Prkn (parkin RBR E3 ubiquitin protein ligase): ISO PMID:24735649
